A KEGG organism pathway
Organism: Streptomyces tendae (Prokaryotes > Bacteria > Actinomycetota > Streptomyces)
Genes are placed on KEGG's reference pathway by orthology. The organism may not use every step.
Only part of this genome's gene assignments is listed here.

Reactions
L-Methionine => S-Adenosyl-L-methionine. Orthophosphate + Diphosphate + S-Adenosyl-L-methionine <=> ATP + L-Methionine + H2O (R00177, EC 2.5.1.6). Catalysed by S-adenosylmethionine synthetase: F3L20_10495.
cis-beta-D-Glucosyl-2-hydroxycinnamate => cis-2-Hydroxycinnamate. cis-beta-D-Glucosyl-2-hydroxycinnamate + H2O <=> cis-2-Hydroxycinnamate + D-Glucose (R04998, EC 3.2.1.21). Catalysed by beta-glucosidase: F3L20_14330, F3L20_17495, F3L20_17730, F3L20_20180, F3L20_26070, F3L20_27330.

The pathway described above: Biosynthesis of various plant secondary metabolites - Streptomyces tendae
KEGG pathway stee00999
Class: Metabolism > Biosynthesis of other secondary metabolites
